Organism: Streptomyces aurantiacus JA 4570. Proteins placed by automatic annotation (unreviewed entries).

Sub-pathway: CO(2) and NH(3) from urea (urease route)
Step 1 of 1: urease (EC 3.5.1.5). Genes: STRAU_2343 (S3ZM66), ureC (STRAU_0539, S3ZT81), ureB (STRAU_0540, S3ZUD4), ureA (STRAU_0541, S4A6J2), ureC (STRAU_2344, S4AT76)
  urea + 2 H2O + H(+) = hydrogencarbonate + 2 NH4(+) [RHEA:20557]

Pathway: urea degradation (nitrogen metabolism) in Streptomyces aurantiacus JA 4570.
